Propanoate metabolism - Candidatus Midichloria mitochondrii
KEGG pathway mmn00640
Organism: Candidatus Midichloria mitochondrii (Prokaryotes > Bacteria > Alphaproteobacteria > Midichloria)
Genes are placed on KEGG's reference pathway by orthology. The organism may not use every step.
Class: Metabolism > Carbohydrate metabolism

Reactions:
* Propanoyl-CoA => (S)-Methylmalonyl-CoA. ATP + Propanoyl-CoA + HCO3- <=> ADP + Orthophosphate + (S)-Methylmalonyl-CoA (R01859, EC 6.4.1.3). Catalysed by propionyl-CoA carboxylase alpha subunit: pcca-1 (midi_00585); propionyl-CoA carboxylase beta subunit: pccB (midi_00723).
* (Z)-But-2-ene-1,2,3-tricarboxylate <=> (2S,3R)-3-Hydroxybutane-1,2,3-tricarboxylate. (2S,3R)-3-Hydroxybutane-1,2,3-tricarboxylate <=> (Z)-But-2-ene-1,2,3-tricarboxylate + H2O (R04425, EC 4.2.1.99). Catalysed by aconitate hydratase A / 2-methylisocitrate dehydratase: acnA (midi_00310).
* Enzyme N6-(dihydrolipoyl)lysine => Enzyme N6-(lipoyl)lysine. Enzyme N6-(dihydrolipoyl)lysine + NAD+ <=> Enzyme N6-(lipoyl)lysine + NADH + H+ (R07618, EC 1.8.1.4). Catalysed by dihydrolipoyl dehydrogenase: lpd (midi_00078), lpd (midi_00692).
* Succinate <=> Succinyl-CoA. ATP + Succinate + CoA <=> ADP + Orthophosphate + Succinyl-CoA (R00405, EC 6.2.1.5). Catalysed by succinyl-CoA synthetase alpha subunit: sucD (midi_00873); succinyl-CoA synthetase beta subunit: sucC (midi_00874).
